Organism: Mus musculus (translated from human by orthology)
Evidence: text mining, prediction, high-throughput screens or automatic expansion of pathway diagrams; not curated as such by hand

Text-mined or predicted regulation:
1. Transcription factors without a cited paper, each regulates transcription of [this gene product]: Foxa1, Gata2, Gata3, Stat1, Tfap2c [PAZAR, DoRothEA confidence D]; Otx2, Prdm1 [ReMap, DoRothEA confidence D]

Target: Gnat3
Identifier: Q3V3I2
Protein name: Guanine nucleotide-binding protein G(t) subunit alpha-3